pyruvate fermentation to propanoate II (acrylate pathway) in Paragemmobacter aquarius
Subsystem of Gemmobacter-aquarius (paromita98/RECONSTRUCTION-OF-GENOME-SCALE-METABOLIC-MODEL), a genome-scale metabolic model of Paragemmobacter aquarius. It holds 4 reactions and 1 gene.

- Propionate + Lactoyl-CoA <=> H+ + L-Lactate + Propionyl-CoA in the cytosol. lactoyl-CoA:propanoate CoA-transferase (EC 2.8.3.1), no gene assigned.
- Acetyl-CoA + Propionate <=> Acetate + Propionyl-CoA in the cytosol. Acetyl-CoA:propanoate CoA-transferase (EC 2.8.3.1), no gene assigned.
- Acetate + Lactoyl-CoA <=> H+ + L-Lactate + Acetyl-CoA in the cytosol. rxn03798 (EC 2.8.3.1), no gene assigned.
- NADH + Acrylyl-CoA => NAD + Propionyl-CoA in the cytosol. acryloyl-CoA reductase (EC 1.3.1.95), encoded by NZ_CP028918_1_3252263_3251115.